Organism: Marivirga tractuosa DSM 4126, genome GCF_000183425.1 (Bacteroidota); 10 of 11 orthologous groups of one pathway present.

- IlvA, Threonine deaminase (COG1171; EC 4.3.1.19): FTRAC_RS08185 (WP_013453771.1, 421 aa), FTRAC_RS11980 (WP_013454518.1, 317 aa)
- IlvB, Acetolactate synthase large subunit (COG0028; EC 2.2.1.6): FTRAC_RS08200 (WP_013453774.1, 577 aa)
- IlvH, Acetolactate synthase small subunit (COG0440; EC 2.2.1.6): FTRAC_RS08195 (WP_013453773.1, 177 aa)
- IlvC, Ketol-acid reductoisomerase (COG0059; EC 1.1.1.86): FTRAC_RS08190 (WP_013453772.1, 348 aa)
- IlvD, Dihydroxyacid dehydratase (COG0129; EC 4.2.1.9): FTRAC_RS08205 (WP_013453775.1, 559 aa)
- LeuA, Isopropylmalate synthase (COG0119; EC 2.3.3.13): FTRAC_RS04515 (WP_013453049.1, 290 aa), FTRAC_RS08230 (WP_013453781.1, 386 aa)
- LeuC, 3-isopropylmalate dehydratase large subunit (COG0065; EC 4.2.1.33): FTRAC_RS08225 (WP_013453780.1, 467 aa)
- LeuD, 3-isopropylmalate dehydratase small subunit (COG0066; EC 4.2.1.33): FTRAC_RS08220 (WP_013453779.1, 195 aa)
- IlvE, Branched-chain amino acid aminotransferase (COG0115; EC 2.6.1.42): FTRAC_RS04730 (WP_013453092.1, 354 aa), FTRAC_RS05180 (WP_013453178.1, 274 aa), FTRAC_RS08210 (WP_013453776.1, 296 aa)
- AspB, Alanine aminotransferase (COG0436; EC 2.6.1.2): FTRAC_RS01475 (WP_013452452.1, 386 aa), FTRAC_RS07925 (WP_013453718.1, 382 aa), FTRAC_RS08870 (WP_013453900.1, 400 aa)
Not found in this genome: TyrB (COG1448)

Pathway or system: Isoleucine, leucine, valine biosynthesis.
